L-tyrosine biosynthesis II

Organism: Elaeis guineensis
Source: OilpalmCyc enzyme list, placed on PMN pathways by enzyme name (computationally predicted pathway/genome database)

Identifier: PWY-3461
Synonyms: pretyrosine pathway
Pathway class: L-tyrosine Biosynthesis
Part of: superpathway of L-phenylalanine and L-tyrosine biosynthesis
Linked pathways: chorismate -> chorismate biosynthesis I
Evidence in the reference record: computational

Summary (from the reference record of this pathway):
The three aromatic amino acids, tryptophan, tyrosine, and phenylalanine, derived from the common precursor chorismate, are not only constituents of proteins but also precursors of many secondary metabolites found in plants. There are two possible routes to synthesize tyrosine from the intermediate prephenate: via arogenate by the activity of prephenate aminotransferase or via p-hydroxyphenylpyruvate by the activity of prephenate dehydrogenase. The p-hydroxyphenylpyruvate route has been confirmed in many microorganisms including E.coli and yeast. However, compiling evidence suggests that many plants employ the arogenate route. The alternative p-hydroxyphenylpyruvate route cannot be completely ruled out for plants based on the facts: 1) early studies detected prephenate dehydrogenase activity in mung bean shoots[PMID 4379953], 2) the Arabidopsis arogenate dehydrogenase TyrAAT2 presents a weak prephenate dehydrogenase activity[PMID 12354106], even though the high Km for prephenate and low specific activity of prephenate dehydrogenase reaction indicates the reaction is unlikely physiologically significant. The two alternative routes have been reported co-exist in many other microorganisms. Arogenate is the branch-point and the immediate precursor for the synthesis of both tyrosine and phenylalanine. Arogenate dehydrogenase is the key enzyme channeling arogenate towards tyrosine synthesis. Its activity is strongly feedback inhibited by tyrosine. The Arabidopsis arogenate dehydrogenase is strictly NADP-dependent, whereas the maize enzyme is strictly NAD-dependent[PMID 12354106].

Reactions in order:
1. chorismate => prephenate (EC 5.4.99.5; CHORISMATEMUT-RXN)
   enzyme: chorismate mutase, encoded by p5.00_sc00118_p0022, p5.00_sc00151_p0008, p5.00_sc00363_p0002, p5.00_sc00621_p0002, p5.00_sc00044_p0033
2. prephenate + L-glutamate <=> L-arogenate + 2-oxoglutarate (EC 2.6.1.79; PREPHENATE-TRANSAMINE-RXN)
   no enzyme is linked to this step in the database
3. L-arogenate + NADP+ => L-tyrosine + CO2 + NADPH (EC 1.3.1.78; RXN-5682)
   enzyme: arogenate dehydrogenase, encoded by p5.00_sc00116_p0109, p5.00_sc00293_p0004, p5.00_sc00033_p0090

Genes (8): p5.00_sc00118_p0022, p5.00_sc00151_p0008, p5.00_sc00363_p0002, p5.00_sc00621_p0002, p5.00_sc00044_p0033, p5.00_sc00116_p0109, p5.00_sc00293_p0004, p5.00_sc00033_p0090
